Selenocompound metabolism - Thermobifida halotolerans
KEGG pathway thao00450
Organism: Thermobifida halotolerans (Prokaryotes > Bacteria > Actinomycetota > Thermobifida)
Derived from the reference map by orthology, which does not show that the pathway is active here.
Class: Metabolism > Metabolism of other amino acids

## Reactions
  L-Selenocysteine => L-Alanine + Hydrogen selenide. L-Selenocysteine + Reduced acceptor <=> Hydrogen selenide + L-Alanine + Acceptor (R03599, EC 4.4.1.16). Catalysed by cysteine desulfurase / selenocysteine lyase: NI17_012185.
  Selenate => Adenylyl selenate. ATP + Selenate <=> Diphosphate + Adenylyl selenate (R04929, EC 2.7.7.4). Catalysed by sulfate adenylyltransferase subunit 1: cysN (NI17_022790); sulfate adenylyltransferase subunit 2: cysD (NI17_022785); sulfate adenylyltransferase: cysC (NI17_022820).
  L-Selenocysteine => L-Selenocystathionine. O-Phosphorylhomoserine + L-Selenocysteine <=> L-Selenocystathionine + Orthophosphate (R04944, EC 2.5.1.48). Catalysed by cystathionine gamma-synthase: NI17_022910.
  Selenohomocysteine => L-Selenomethionine. Selenohomocysteine + 5-Methyltetrahydropteroyltri-L-glutamate <=> L-Selenomethionine + Tetrahydropteroyltri-L-glutamate (R09365, EC 2.1.1.13). Catalysed by 5-methyltetrahydrofolate--homocysteine methyltransferase: metH (NI17_011155).
  L-Selenomethionine => Selenomethionyl-tRNA(Met). ATP + L-Selenomethionine + tRNA(Met) <=> AMP + Diphosphate + Selenomethionyl-tRNA(Met) (R04773, EC 6.1.1.10). Catalysed by methionyl-tRNA synthetase: NI17_022640.
  L-Selenocysteine => L-Selenocystathionine. O-Succinyl-L-homoserine + L-Selenocysteine <=> L-Selenocystathionine + Succinate (R04946, EC 2.5.1.48). Catalysed by cystathionine gamma-synthase: NI17_022910.
  Selenite => Hydrogen selenide. Hydrogen selenide + 3 NADP+ + 3 H2O <=> Selenite + 3 NADPH + 5 H+ (R03596, EC 1.8.1.9). Catalysed by thioredoxin reductase (NADPH): trxB (NI17_019820).
  Methylselenic acid => Methaneselenol. 2 NADPH + 2 H+ + Methylselenic acid <=> 2 NADP+ + 2 H2O + Methaneselenol (R09372, EC 1.8.1.9). Catalysed by thioredoxin reductase (NADPH): trxB.
